MapMan bin: RNA processing > pre-mRNA splicing > U2-type-intron-specific major spliceosome > U2 small nuclear ribonucleoprotein particle (snRNP) > splicing factor 3B complex > component SF3B5
Species: Schrenkiella parvula
Database: MapMan bin assignment (PLAZA 5.0)
Identifier: 16.2.1.2.4.5
Parent bin: RNA processing > pre-mRNA splicing > U2-type-intron-specific major spliceosome > U2 small nuclear ribonucleoprotein particle (snRNP) > splicing factor 3B complex

Genes assigned to this bin (2):
- Sp3g20990
- Sp7g12410
